Starch and sucrose metabolism in Granulicoccus phenolivorans DSM 17626
Subsystem of EMBL GEMs Granulicoccus phenolivorans DSM 17626, a genome-scale metabolic model of Granulicoccus phenolivorans DSM 17626. It holds 3 reactions and 4 genes.
The model file names no subsystems; reactions are grouped by the subsystem or pathway that their identifiers have in BiGG, VMH, KEGG or MetaCyc, so a group may be only a fragment of its pathway.

reaction | equation | compartment | EC | gene rule | PMID
BGLA: Beta-glucosidase | H2O + Cellobiose -> 2 D-Glucose | cytosol | 3.2.1.74 | WP_026927442.1 or WP_051214968.1 | -
MALT: Alpha glucosidase | H2O + Maltose -> 2 D-Glucose | cytosol | 3.2.1.20 | WP_035757253.1 | -
MPL: Maltose phosphorylase | Maltose + Phosphate -> D-Glucose + Beta D Glucose 1 phosphate | cytosol | 2.4.1.8 | WP_026925831.1 | -